Pyruvate metabolism - Brenneria izadpanahii
KEGG pathway biz00620
Organism: Brenneria izadpanahii (Prokaryotes > Bacteria > Enterobacteria > Brenneria)
Genes are placed on KEGG's reference pathway by orthology. The organism may not use every step.
Class: Metabolism > Carbohydrate metabolism

## Pyruvate oxidation, pyruvate => acetyl-CoA (module M00307, complete in this genome)
(1) Pyruvate + Thiamin diphosphate => 2-(alpha-Hydroxyethyl)thiamine diphosphate. Pyruvate + Thiamin diphosphate <=> 2-(alpha-Hydroxyethyl)thiamine diphosphate + CO2 (R00014, EC 1.2.4.1). Catalysed by pyruvate dehydrogenase E1 component: aceE (HC231_03735).
(2) 2-(alpha-Hydroxyethyl)thiamine diphosphate + Enzyme N6-(lipoyl)lysine <=> [Dihydrolipoyllysine-residue acetyltransferase] S-acetyldihydrolipoyllysine + Thiamin diphosphate (R03270, EC 1.2.4.1). Catalysed by pyruvate dehydrogenase E1 component: aceE.
(3) [Dihydrolipoyllysine-residue acetyltransferase] S-acetyldihydrolipoyllysine <=> Acetyl-CoA + Enzyme N6-(dihydrolipoyl)lysine. Acetyl-CoA + Enzyme N6-(dihydrolipoyl)lysine <=> CoA + [Dihydrolipoyllysine-residue acetyltransferase] S-acetyldihydrolipoyllysine (R02569, EC 2.3.1.12). Catalysed by pyruvate dehydrogenase E2 component (dihydrolipoyllysine-residue acetyltransferase): aceF (HC231_03740).
  Alternative to steps 1-3: Pyruvate => Acetyl-CoA. Pyruvate + CoA + NAD+ <=> Acetyl-CoA + CO2 + NADH + H+ (R00209, EC 1.2.1.104). Catalysed by pyruvate dehydrogenase E1 component: aceE; dihydrolipoyl dehydrogenase: lpdA (HC231_03745); pyruvate dehydrogenase E2 component (dihydrolipoyllysine-residue acetyltransferase): aceF. Alternatively: 2 Reduced ferredoxin + Acetyl-CoA + CO2 + 2 H+ <=> 2 Oxidized ferredoxin + Pyruvate + CoA (R01196, EC 1.2.7.1). Catalysed by pyruvate ferredoxin oxidoreductase alpha subunit: porA (HC231_15820); pyruvate ferredoxin oxidoreductase beta subunit: HC231_15815; pyruvate ferredoxin oxidoreductase delta subunit: HC231_15825; pyruvate ferredoxin oxidoreductase gamma subunit: HC231_15830; pyruvate-ferredoxin/flavodoxin oxidoreductase: nifJ (HC231_19325). Alternatively: Pyruvate + CoA + Oxidized flavodoxin <=> Acetyl-CoA + CO2 + Reduced flavodoxin (R10866, EC 1.2.8.1). Catalysed by pyruvate-ferredoxin/flavodoxin oxidoreductase: nifJ.
(4) Enzyme N6-(dihydrolipoyl)lysine <=> Enzyme N6-(lipoyl)lysine. Enzyme N6-(dihydrolipoyl)lysine + NAD+ <=> Enzyme N6-(lipoyl)lysine + NADH + H+ (R07618, EC 1.8.1.4). Catalysed by dihydrolipoyl dehydrogenase: lpdA.

## Phosphate acetyltransferase-acetate kinase pathway, acetyl-CoA => acetate (module M00579, complete in this genome)
(1) Acetyl-CoA <=> Acetyl phosphate. Acetyl-CoA + Orthophosphate <=> CoA + Acetyl phosphate (R00230, EC 2.3.1.8). Catalysed by phosphate acetyltransferase: pta (HC231_07180).
(2) Acetyl phosphate <=> Acetate. ATP + Acetate <=> ADP + Acetyl phosphate (R00315, EC 2.7.2.1). Catalysed by acetate kinase: ackA (HC231_07185).

## CAM (Crassulacean acid metabolism), dark (module M00168, complete in this genome)
(1) Phosphoenolpyruvate + CO2 => Oxaloacetate. Orthophosphate + Oxaloacetate <=> H2O + Phosphoenolpyruvate + CO2 (R00345, EC 4.1.1.31). Catalysed by phosphoenolpyruvate carboxylase: ppc (HC231_01020).
(2) Oxaloacetate <=> (S)-Malate. (S)-Malate + NAD+ <=> Oxaloacetate + NADH + H+ (R00342, EC 1.1.1.37). Catalysed by malate dehydrogenase: mdh (HC231_20390).

## Further reactions
  (S)-Malate <=> Pyruvate + CO2. (S)-Malate + NADP+ <=> Pyruvate + CO2 + NADPH + H+ (R00216, EC 1.1.1.40). Catalysed by malate dehydrogenase (oxaloacetate-decarboxylating)(NADP+): maeB (HC231_19095).
  Phosphoenolpyruvate => Pyruvate. ATP + Pyruvate <=> ADP + Phosphoenolpyruvate (R00200, EC 2.7.1.40). Catalysed by pyruvate kinase: pyk (HC231_09660), HC231_12995, pykF (HC231_13180).
  Acetyl phosphate => Acetate. Acetyl phosphate + H2O <=> Acetate + Orthophosphate (R00317, EC 3.6.1.7). Catalysed by acylphosphatase: yccX (HC231_13705).
  Acetyl-CoA + Formate <=> Pyruvate. Acetyl-CoA + Formate <=> CoA + Pyruvate (R00212, EC 2.3.1.54). Catalysed by formate C-acetyltransferase: pflB (HC231_09200).
  Acetate <=> Acetyl adenylate. ATP + Acetate <=> Diphosphate + Acetyl adenylate (R00316, EC 6.2.1.1). Catalysed by acetyl-CoA synthetase: acs (HC231_19580).
  Acetyl adenylate <=> Acetyl-CoA. Acetyl adenylate + CoA <=> AMP + Acetyl-CoA (R00236, EC 6.2.1.1). Catalysed by acetyl-CoA synthetase: acs.
  Acetyl-CoA => Acetoacetyl-CoA. 2 Acetyl-CoA <=> CoA + Acetoacetyl-CoA (R00238, EC 2.3.1.9). Catalysed by acetyl-CoA C-acetyltransferase: HC231_14515, HC231_14805, HC231_14830.
  Acetyl-CoA => (R)-2-Hydroxybutane-1,2,4-tricarboxylate. Acetyl-CoA + H2O + 2-Oxoglutarate <=> (R)-2-Hydroxybutane-1,2,4-tricarboxylate + CoA (R00271, EC 2.3.3.14). Catalysed by homocitrate synthase NifV: nifV (HC231_11325).
  (S)-Malate <=> Pyruvate. (S)-Malate + NAD+ <=> Pyruvate + CO2 + NADH + H+ (R00214, EC 1.1.1.38). Catalysed by malate dehydrogenase (oxaloacetate-decarboxylating): HC231_14335.
  Pyruvate => Acetate. Pyruvate + Ubiquinone + H2O <=> Acetate + Ubiquinol + CO2 (R03145, EC 1.2.5.1). Catalysed by pyruvate dehydrogenase (quinone): poxB (HC231_01850).
  Acetyl-CoA => Malonyl-CoA. ATP + Acetyl-CoA + HCO3- <=> ADP + Orthophosphate + Malonyl-CoA (R00742, EC 6.4.1.2). Catalysed by acetyl-CoA carboxylase, biotin carboxylase subunit: HC231_17205, accC (HC231_22085); acetyl-CoA carboxylase carboxyl transferase subunit alpha: accA (HC231_17835); acetyl-CoA carboxylase carboxyl transferase subunit beta: accD (HC231_07095); acetyl-CoA carboxylase biotin carboxyl carrier protein: HC231_17200, accB (HC231_22080).
  Acetyl-CoA => alpha-Isopropylmalate. alpha-Isopropylmalate + CoA <=> Acetyl-CoA + 3-Methyl-2-oxobutanoic acid + H2O (R01213, EC 2.3.3.13). Catalysed by 2-isopropylmalate synthase: leuA (HC231_03530).
  Pyruvate <=> (R)-Lactate. (R)-Lactate + Quinone <=> Pyruvate + Hydroquinone (R11591, EC 1.1.5.12). Catalysed by D-lactate dehydrogenase (quinone): dld (HC231_11360).
  (R)-Lactate <=> Pyruvate. (R)-Lactate + NAD+ <=> Pyruvate + NADH + H+ (R00704, EC 1.1.1.28). Catalysed by D-lactate dehydrogenase (quinone): dld; D-lactate dehydrogenase: HC231_11660.
  Oxaloacetate <=> Phosphoenolpyruvate. ATP + Oxaloacetate <=> ADP + Phosphoenolpyruvate + CO2 (R00341, EC 4.1.1.49). Catalysed by phosphoenolpyruvate carboxykinase (ATP): pckA (HC231_01915).
  Phosphoenolpyruvate => Pyruvate. Nucleoside triphosphate + Pyruvate <=> NDP + Phosphoenolpyruvate (R02320, EC 2.7.1.40). Catalysed by pyruvate kinase: pyk, HC231_12995, pykF.
  (S)-Malate <=> Fumarate. (S)-Malate <=> Fumarate + H2O (R01082, EC 4.2.1.2). Catalysed by fumarate hydratase, class I: HC231_18920, HC231_23670; fumarate hydratase, class II: fumC (HC231_10955).
  Fumarate => Succinate. Quinone + Succinate <=> Hydroquinone + Fumarate (R02164, EC 1.3.5.1). Catalysed by succinate dehydrogenase flavoprotein subunit: frdA (HC231_02560), HC231_03435; succinate dehydrogenase iron-sulfur subunit: HC231_02555, HC231_03450; succinate dehydrogenase subunit C: frdC (HC231_02550), HC231_03445; succinate dehydrogenase subunit D: frdD (HC231_02545), HC231_03440.
  (S)-Malate <=> Oxaloacetate. (S)-Malate + FAD <=> Oxaloacetate + FADH2 (R01257, EC 1.1.5.4). Catalysed by malate dehydrogenase (quinone): mqo (HC231_06950).
  Ethanol <=> Acetaldehyde. Ethanol + NADP+ <=> Acetaldehyde + NADPH + H+ (R00746, EC 1.1.1.2). Catalysed by alcohol dehydrogenase (NADP+): HC231_16070.
  Acetaldehyde <=> Acetyl-CoA. Acetaldehyde + CoA + NAD+ <=> Acetyl-CoA + NADH + H+ (R00228, EC 1.2.1.10). Catalysed by aldehyde dehydrogenase: HC231_14860; acetaldehyde dehydrogenase / alcohol dehydrogenase: adhE (HC231_03460), adhE (HC231_10685).
  Acetaldehyde <=> Acetate. Acetaldehyde + NADP+ + H2O <=> Acetate + NADPH + H+ (R00711, EC 1.2.1.-). Catalysed by aldehyde dehydrogenase: HC231_00470.
  Ethanol <=> Acetaldehyde. Ethanol + NAD+ <=> Acetaldehyde + NADH + H+ (R00754, EC 1.1.1.1). Catalysed by alcohol dehydrogenase: fucO (HC231_02475); S-(hydroxymethyl)glutathione dehydrogenase / alcohol dehydrogenase: HC231_08925; acetaldehyde dehydrogenase / alcohol dehydrogenase: adhE.
  (R)-S-Lactoylglutathione => (R)-Lactate. (R)-S-Lactoylglutathione + H2O <=> Glutathione + (R)-Lactate (R01736, EC 3.1.2.6). Catalysed by hydroxyacylglutathione hydrolase: gloB (HC231_05360), HC231_09430.
  (R)-S-Lactoylglutathione <=> Methylglyoxal. (R)-S-Lactoylglutathione <=> Glutathione + Methylglyoxal (R02530, EC 4.4.1.5). Catalysed by lactoylglutathione lyase: gloA (HC231_12145).

## Other genes on the map
  ghrB (HC231_00365): glyoxylate/hydroxypyruvate reductase GhrB [K00090; EC 1.1.1.79, 1.1.1.81, 1.1.1.215]

## Modules complete in this genome
  Phosphate acetyltransferase-acetate kinase pathway, acetyl-CoA => acetate (M00579)
  CAM (Crassulacean acid metabolism), dark (M00168)
  Pyruvate oxidation, pyruvate => acetyl-CoA (M00307)
